Poly-(R)-3-hydroxybutanoate biosynthesis in Natrinema pellirubrum DSM 15624

Class: Biopolymer metabolism. Proteins placed by automatic annotation (unreviewed entries).

Other members. Genes: C488_01879 (L0JIG8)
